Pathway: iminoglycinuria pathway
Species: Chinchilla lanigera
Database: Rat Genome Database Pathway Ontology annotations
Description: A condition associated with impaired renal tubular transport.
Identifier: PW:0001880
Synonyms: iminoglycinuria disease pathway
Parent terms: is a kidney disease pathway
Evidence codes: ISO sequence orthology

Genes annotated directly: ISO from SMPDB (31):
- Aqp1 (aquaporin 1 (Colton blood group))
- Aqp2 (aquaporin 2)
- Aqp3 (aquaporin 3 (Gill blood group))
- Atp1a1 (ATPase Na+/K+ transporting subunit alpha 1)
- Atp1a2 (ATPase Na+/K+ transporting subunit alpha 2)
- Atp1a3 (ATPase Na+/K+ transporting subunit alpha 3)
- Atp1b1 (ATPase Na+/K+ transporting subunit beta 1)
- Atp1b2 (ATPase Na+/K+ transporting subunit beta 2)
- Atp1b3 (ATPase Na+/K+ transporting subunit beta 3)
- Atp1b4 (ATPase Na+/K+ transporting family member beta 4)
- Fxyd2 (FXYD domain containing ion transport regulator 2)
- Nr3c2 (nuclear receptor subfamily 3 group C member 2)
- Scnn1a (sodium channel epithelial 1 subunit alpha)
- Scnn1b (sodium channel epithelial 1 subunit beta)
- Scnn1d (sodium channel epithelial 1 subunit delta)
- Scnn1g (sodium channel epithelial 1 subunit gamma)
- Slc12a1 (solute carrier family 12 member 1)
- Slc12a3 (solute carrier family 12 member 3)
- Slc12a6 (solute carrier family 12 member 6)
- Slc14a2 (solute carrier family 14 member 2)
- Slc1a1 (solute carrier family 1 member 1)
- Slc22a2 (solute carrier family 22 member 2)
- Slc22a6 (solute carrier family 22 member 6)
- Slc38a4 (solute carrier family 38 member 4)
- Slc3a1 (solute carrier family 3 member 1)
- Slc3a2 (solute carrier family 3 member 2)
- Slc7a5 (solute carrier family 7 member 5)
- Slc7a6 (solute carrier family 7 member 6)
- Slc7a7 (solute carrier family 7 member 7)
- Slc7a8 (solute carrier family 7 member 8)
- Slc7a9 (solute carrier family 7 member 9)
